L-alanine degradation via transaminase pathway in Esox lucius

Class: Amino-acid degradation. Proteins placed by automatic annotation (unreviewed entries).

Sub-pathway: pyruvate from L-alanine
Step 1 of 1: alanine transaminase (EC 2.6.1.2). Genes: GPT (A0A3P8YHL3), ENSELUG00000024247.3 (A0A3P8ZBD5), ENSELUG00000020949.3 (A0A3P9AHE5)
  L-alanine + 2-oxoglutarate = pyruvate + L-glutamate [RHEA:19453]
